Alginate biosynthesis in Actinokineospora spheciospongiae

Class: Glycan biosynthesis. Proteins placed by automatic annotation (unreviewed entries).

Other members. Genes: UO65_4717 (W7II13)
